Pathway: Carbon fixation pathways in prokaryotes - Advenella kashmirensis
KEGG pathway aka00720
Organism: Advenella kashmirensis (Prokaryotes > Bacteria > Betaproteobacteria > Advenella)
Projected from a reference pathway through KEGG orthologs, so not all of it need apply to this organism.
Class: Metabolism > Energy metabolism

Reactions
- Acetyl-CoA => Malonyl-CoA. ATP + Acetyl-CoA + HCO3- <=> ADP + Orthophosphate + Malonyl-CoA (R00742, EC 6.4.1.2). Catalysed by acetyl-CoA carboxylase, biotin carboxylase subunit: TKWG_07625; acetyl-CoA carboxylase carboxyl transferase subunit alpha: TKWG_17005; acetyl-CoA carboxylase carboxyl transferase subunit beta: TKWG_09720; acetyl-CoA carboxylase biotin carboxyl carrier protein: TKWG_07630, TKWG_06285.
- Succinate <=> Fumarate. Quinone + Succinate <=> Hydroquinone + Fumarate (R02164, EC 1.3.5.1). Catalysed by succinate dehydrogenase flavoprotein subunit: sdhA (TKWG_16580); succinate dehydrogenase iron-sulfur subunit: sdhB (TKWG_16575); succinate dehydrogenase cytochrome b subunit: TKWG_16590; succinate dehydrogenase membrane anchor subunit: TKWG_16585; succinate dehydrogenase subunit D: TKWG_02760.
- Fumarate <=> (S)-Malate. (S)-Malate <=> Fumarate + H2O (R01082, EC 4.2.1.2). Catalysed by fumarate hydratase, class I: TKWG_21545; fumarate hydratase subunit alpha: TKWG_21550, TKWG_05195, TKWG_01450; fumarate hydratase subunit beta: TKWG_05200, TKWG_05205, TKWG_01455; fumarate hydratase, class II: fumC (TKWG_24885).
- Acetoacetyl-CoA => Acetyl-CoA. 2 Acetyl-CoA <=> CoA + Acetoacetyl-CoA (R00238, EC 2.3.1.9). Catalysed by acetyl-CoA C-acetyltransferase: TKWG_02155, TKWG_10030, TKWG_13005, TKWG_12160, TKWG_17440.
- Pyruvate => Phosphoenolpyruvate. ATP + Pyruvate + H2O <=> AMP + Phosphoenolpyruvate + Orthophosphate (R00199, EC 2.7.9.2). Catalysed by pyruvate, water dikinase: TKWG_11685.
- Succinate => Succinyl-CoA. ATP + Succinate + CoA <=> ADP + Orthophosphate + Succinyl-CoA (R00405, EC 6.2.1.5). Catalysed by succinyl-CoA synthetase alpha subunit: TKWG_10865.
- 2-Oxoglutarate => Isocitrate. Isocitrate + NADP+ <=> 2-Oxoglutarate + CO2 + NADPH + H+ (R00267, EC 1.1.1.42). Catalysed by isocitrate dehydrogenase: TKWG_17745.
- Isocitrate => cis-Aconitate. Isocitrate <=> cis-Aconitate + H2O (R01900, EC 4.2.1.3). Catalysed by aconitate hydratase: acnA (TKWG_16670); aconitate hydratase 2 / 2-methylisocitrate dehydratase: TKWG_16650.
- cis-Aconitate => Citrate. Citrate <=> cis-Aconitate + H2O (R01325, EC 4.2.1.3). Catalysed by aconitate hydratase: acnA; aconitate hydratase 2 / 2-methylisocitrate dehydratase: TKWG_16650.
- 10-Formyltetrahydrofolate => 5,10-Methenyltetrahydrofolate. 5,10-Methenyltetrahydrofolate + H2O <=> 10-Formyltetrahydrofolate + H+ (R01655, EC 3.5.4.9). Catalysed by methylenetetrahydrofolate dehydrogenase (NADP+) / methenyltetrahydrofolate cyclohydrolase: TKWG_11475.
- 5,10-Methenyltetrahydrofolate => 5,10-Methylenetetrahydrofolate. 5,10-Methylenetetrahydrofolate + NADP+ <=> 5,10-Methenyltetrahydrofolate + NADPH (R01220, EC 1.5.1.5). Catalysed by methylenetetrahydrofolate dehydrogenase (NADP+) / methenyltetrahydrofolate cyclohydrolase: TKWG_11475.
- 5,10-Methylenetetrahydrofolate => 5-Methyltetrahydrofolate. 5-Methyltetrahydrofolate + NAD+ <=> 5,10-Methylenetetrahydrofolate + NADH + H+ (R07168, EC 1.5.1.54). Catalysed by methylenetetrahydrofolate reductase (NADH): TKWG_03375.
- Acetyl-CoA <=> Acetyl phosphate. Acetyl-CoA + Orthophosphate <=> CoA + Acetyl phosphate (R00230, EC 2.3.1.8). Catalysed by phosphate acetyltransferase: TKWG_22560.
- Acetate => Acetyl-CoA. ATP + Acetate + CoA <=> AMP + Diphosphate + Acetyl-CoA (R00235, EC 6.2.1.1). Catalysed by acetyl-CoA synthetase: TKWG_10060, TKWG_15850, TKWG_09265.
